Glycerophospholipid metabolism in Desulfobacter latus

Class: Membrane lipid metabolism. Proteins placed by automatic annotation (unreviewed entries).

Member: glycerol-3-phosphate dehydrogenase [NAD(P)(+)] (EC 1.1.1.94); glycerol-3-phosphate dehydrogenase (NAD(+)) (EC 1.1.1.8). Genes: gpsA (HXW94_06465, A0A850T0M7)
  sn-glycerol 3-phosphate + NAD(+) = dihydroxyacetone phosphate + NADH + H(+) [RHEA:11092]
  sn-glycerol 3-phosphate + NADP(+) = dihydroxyacetone phosphate + NADPH + H(+) [RHEA:11096]
